Guanine degradation in Actibacterium mucosum KCTC 23349

Class: Purine metabolism. Proteins placed by automatic annotation (unreviewed entries).

Sub-pathway: xanthine from guanine
Step 1 of 1: guanine deaminase (EC 3.5.4.3). Genes: ACMU_05905 (A0A037ZNU0)
  guanine + H2O + H(+) = xanthine + NH4(+) [RHEA:14665]
